# RNA processing > mRNA sequestration > mRNA-binding regulatory factor (UBP1)

Organism: Lupinus albus
Source: MapMan bin assignment (PLAZA 5.0)

Genes assigned to this bin (5):
Lalb_Chr08g0243491, Lalb_Chr10g0101341, Lalb_Chr13g0299331, Lalb_Chr17g0343471, Lalb_Chr23g0269211

Identifier: 16.8.3
Parent bin: RNA processing > mRNA sequestration
